Clusters of the STRING functional association network
Organism: Paracoccus contaminans

Mixed, incl. Uncharacterized conserved protein (DUF2190), and ATP-dependent peptidase activity: B0A89_02615 (Hypothetical protein); ARJ68696.1 (Hypothetical protein); ARJ68697.1 (Hypothetical protein); ARJ68698.1 (Elements of external origin); ARJ70663.1 (Phage tail protein); ARJ68699.1 (Hypothetical protein); ARJ68700.1 (Phage portal protein); ARJ68701.1 (Hypothetical protein); ARJ68702.1 (Hypothetical protein); ARJ69115.1 (Hypothetical protein); ARJ69139.1 (Hypothetical protein); ARJ70738.1 (Peptidase U37); ARJ70046.1 (Hypothetical protein); ARJ70047.1 (Hypothetical protein); ARJ70048.1 (Hypothetical protein); ARJ70049.1 (Phage tail protein); ARJ70050.1 (Hypothetical protein); B0A89_10835 (Phage portal protein); ARJ70052.1 (Hypothetical protein)
Mixed, incl. Uncharacterized conserved protein (DUF2190), and ATP-dependent peptidase activity: ARJ68698.1 (Elements of external origin); ARJ70663.1 (Phage tail protein); ARJ68699.1 (Hypothetical protein); ARJ68700.1 (Phage portal protein); ARJ68701.1 (Hypothetical protein); ARJ68702.1 (Hypothetical protein); ARJ69115.1 (Hypothetical protein); ARJ69139.1 (Hypothetical protein); ARJ70738.1 (Peptidase U37); B0A89_10835 (Phage portal protein); ARJ70052.1 (Hypothetical protein)
Mixed, incl. Phage portal protein, lambda family, and Uncharacterized conserved protein (DUF2190): ARJ70663.1 (Phage tail protein); ARJ68699.1 (Hypothetical protein); ARJ68700.1 (Phage portal protein); ARJ68701.1 (Hypothetical protein); ARJ68702.1 (Hypothetical protein)
Mixed, incl. Protein of unknown function DUF3489, and Endonuclease activity: ARJ70046.1 (Hypothetical protein); ARJ70047.1 (Hypothetical protein); ARJ70048.1 (Hypothetical protein); ARJ70049.1 (Phage tail protein); ARJ70050.1 (Hypothetical protein)
Mixed, incl. Bacteriophage lambda, GpA-like, and Protein of unknown function DUF3489: B0A89_05365 (Phage portal protein); ARJ69141.1 (Phage tail protein); ARJ69142.1 (Hypothetical protein); ARJ69143.1 (Hypothetical protein); ARJ69144.1 (Hypothetical protein)
Mixed, incl. Prohead protease, and Phage portal protein, lambda family: ARJ70736.1 (Phage portal protein); ARJ69111.1 (Peptidase U35); ARJ69112.1 (Hypothetical protein); ARJ69113.1 (Hypothetical protein); ARJ69114.1 (Hypothetical protein)
Mixed, incl. DNA methyase, ParB domain-containing, and AAA domain: ARJ68688.1 (Hypothetical protein); ARJ70661.1 (Transcriptional regulator); ARJ68689.1 (Hypothetical protein); ARJ68690.1 (Hypothetical protein); ARJ68691.1 (Hypothetical protein); ARJ70662.1 (DNA methylase); ARJ68693.1 (Hypothetical protein); ARJ68694.1 (DNA modification methylase); ARJ69147.1 (Hypothetical protein); B0A89_05410 (DNA methyltransferase); ARJ69592.1 (Lactoylglutathione lyase); ARJ69594.1 (Hypothetical protein); ARJ69595.1 (Hypothetical protein); ARJ70044.1 (DNA methylase); B0A89_10800 (Hypothetical protein); ARJ70298.1 (DNA methylase); ARJ70300.1 (Hypothetical protein); ARJ70375.1 (DNA methylase); ARJ70377.1 (Hypothetical protein); gloB (Hypothetical protein)
Mixed, incl. DNA methyase, ParB domain-containing, and AAA domain: ARJ69147.1 (Hypothetical protein); B0A89_05410 (DNA methyltransferase); ARJ69592.1 (Lactoylglutathione lyase); ARJ69594.1 (Hypothetical protein); ARJ69595.1 (Hypothetical protein); ARJ70044.1 (DNA methylase); B0A89_10800 (Hypothetical protein); ARJ70298.1 (DNA methylase); ARJ70300.1 (Hypothetical protein); ARJ70375.1 (DNA methylase); ARJ70377.1 (Hypothetical protein); gloB (Hypothetical protein)
DNA methyase, ParB domain-containing, and Transmembrane helix: ARJ70044.1 (DNA methylase); B0A89_10800 (Hypothetical protein); ARJ70298.1 (DNA methylase); ARJ70300.1 (Hypothetical protein); ARJ70375.1 (DNA methylase); ARJ70377.1 (Hypothetical protein)
AP endonuclease 1, and DNA-(apurinic or apyrimidinic site) endonuclease activity: ARJ69562.1 (Exodeoxyribonuclease III); ARJ69670.1 (Exodeoxyribonuclease III); mutM (DNA-formamidopyrimidine glycosylase); nth (Endonuclease III); polA (DNA polymerase I)
Mixed, incl. DNA methyase, ParB domain-containing, and Primosome complex: ARJ70661.1 (Transcriptional regulator); ARJ68689.1 (Hypothetical protein); ARJ68690.1 (Hypothetical protein); ARJ68691.1 (Hypothetical protein); ARJ70662.1 (DNA methylase); ARJ68693.1 (Hypothetical protein); ARJ68694.1 (DNA modification methylase)
Mixed, incl. DNA metabolic process, and AAA domain: ARJ69149.1 (Hypothetical protein); ARJ69150.1 (Hypothetical protein); ARJ69151.1 (Hypothetical protein); ARJ70739.1 (Hypothetical protein); ARJ69152.1 (Hypothetical protein); ARJ70740.1 (Hypothetical protein); ARJ69153.1 (Helicase); ARJ69154.1 (Hypothetical protein); ARJ69155.1 (Hypothetical protein); ARJ69156.1 (Hypothetical protein); ARJ70741.1 (Hypothetical protein); ARJ69157.1 (Hypothetical protein); ARJ69158.1 (Hypothetical protein); ARJ69159.1 (Transcriptional regulator); ARJ70031.1 (Hypothetical protein); ARJ70032.1 (Transcriptional regulator); ARJ70033.1 (Hypothetical protein); ARJ70872.1 (Helix-turn-helix domain-containing protein); ARJ70034.1 (Hypothetical protein); ARJ70035.1 (Hypothetical protein); ARJ70036.1 (Hypothetical protein); ARJ70037.1 (Hypothetical protein); ARJ70038.1 (Helicase); ARJ70039.1 (Hypothetical protein); ARJ70040.1 (Hypothetical protein); ARJ70873.1 (Hypothetical protein); ARJ70041.1 (Hypothetical protein); ARJ70042.1 (Hypothetical protein); ARJ70043.1 (Hypothetical protein); ARJ70288.1 (Hypothetical protein); ARJ70289.1 (Hypothetical protein); ARJ70290.1 (Hypothetical protein); ARJ70291.1 (Helicase); ARJ70293.1 (Hypothetical protein); ARJ70294.1 (Hypothetical protein); ARJ70295.1 (Hypothetical protein); ARJ70296.1 (Hypothetical protein); ARJ70297.1 (Hypothetical protein); ARJ70354.1 (Hypothetical protein); ARJ70355.1 (Hypothetical protein); ARJ70356.1 (Resolvase); ARJ70357.1 (Hypothetical protein); ARJ70358.1 (Hypothetical protein); recD2 (Recombinase RecD); ARJ70360.1 (Transcriptional regulator); ARJ70361.1 (Hypothetical protein); ARJ70362.1 (Hypothetical protein); ARJ70363.1 (Hypothetical protein); ARJ70364.1 (Hypothetical protein); ARJ70365.1 (AAA family ATPase); ARJ70366.1 (Hypothetical protein); ARJ70915.1 (Hypothetical protein); ARJ70367.1 (Hypothetical protein); ARJ70368.1 (Hypothetical protein); ARJ70369.1 (Hypothetical protein); ARJ70370.1 (Derived by automated computational analysis using gene prediction meth); ARJ70371.1 (P-loop ATPase); ARJ70916.1 (Hypothetical protein); ARJ70373.1 (Hypothetical protein); ARJ70374.1 (Hypothetical protein)
Mixed, incl. Helicase activity, and Domain of unknown function DUF6362: ARJ69149.1 (Hypothetical protein); ARJ69150.1 (Hypothetical protein); ARJ69151.1 (Hypothetical protein); ARJ70739.1 (Hypothetical protein); ARJ69152.1 (Hypothetical protein); ARJ70740.1 (Hypothetical protein); ARJ69153.1 (Helicase); ARJ69154.1 (Hypothetical protein); ARJ69155.1 (Hypothetical protein); ARJ69156.1 (Hypothetical protein); ARJ70741.1 (Hypothetical protein); ARJ69157.1 (Hypothetical protein); ARJ69158.1 (Hypothetical protein); ARJ69159.1 (Transcriptional regulator); ARJ70031.1 (Hypothetical protein); ARJ70032.1 (Transcriptional regulator); ARJ70033.1 (Hypothetical protein); ARJ70872.1 (Helix-turn-helix domain-containing protein); ARJ70034.1 (Hypothetical protein); ARJ70035.1 (Hypothetical protein); ARJ70036.1 (Hypothetical protein); ARJ70037.1 (Hypothetical protein); ARJ70038.1 (Helicase); ARJ70039.1 (Hypothetical protein); ARJ70040.1 (Hypothetical protein); ARJ70873.1 (Hypothetical protein); ARJ70041.1 (Hypothetical protein); ARJ70042.1 (Hypothetical protein); ARJ70043.1 (Hypothetical protein); ARJ70288.1 (Hypothetical protein); ARJ70289.1 (Hypothetical protein); ARJ70290.1 (Hypothetical protein); ARJ70291.1 (Helicase); ARJ70293.1 (Hypothetical protein); ARJ70294.1 (Hypothetical protein); ARJ70295.1 (Hypothetical protein); ARJ70296.1 (Hypothetical protein); ARJ70297.1 (Hypothetical protein); ARJ70916.1 (Hypothetical protein); ARJ70373.1 (Hypothetical protein); ARJ70374.1 (Hypothetical protein)
Mixed, incl. Domain of unknown function DUF6362, and Ribonuclease H superfamily: ARJ69149.1 (Hypothetical protein); ARJ69150.1 (Hypothetical protein); ARJ69151.1 (Hypothetical protein); ARJ70739.1 (Hypothetical protein); ARJ69152.1 (Hypothetical protein); ARJ70740.1 (Hypothetical protein); ARJ69153.1 (Helicase); ARJ69154.1 (Hypothetical protein); ARJ69155.1 (Hypothetical protein); ARJ69156.1 (Hypothetical protein); ARJ70741.1 (Hypothetical protein); ARJ69157.1 (Hypothetical protein); ARJ69158.1 (Hypothetical protein); ARJ69159.1 (Transcriptional regulator); ARJ70041.1 (Hypothetical protein); ARJ70042.1 (Hypothetical protein); ARJ70043.1 (Hypothetical protein); ARJ70288.1 (Hypothetical protein); ARJ70289.1 (Hypothetical protein); ARJ70290.1 (Hypothetical protein); ARJ70291.1 (Helicase); ARJ70293.1 (Hypothetical protein); ARJ70294.1 (Hypothetical protein); ARJ70295.1 (Hypothetical protein); ARJ70296.1 (Hypothetical protein); ARJ70297.1 (Hypothetical protein); ARJ70916.1 (Hypothetical protein); ARJ70373.1 (Hypothetical protein); ARJ70374.1 (Hypothetical protein)
Mixed, incl. Domain of unknown function DUF6362, and Ribonuclease H superfamily: ARJ69149.1 (Hypothetical protein); ARJ69150.1 (Hypothetical protein); ARJ69151.1 (Hypothetical protein); ARJ70041.1 (Hypothetical protein); ARJ70042.1 (Hypothetical protein); ARJ70043.1 (Hypothetical protein); ARJ70288.1 (Hypothetical protein); ARJ70289.1 (Hypothetical protein); ARJ70290.1 (Hypothetical protein); ARJ70291.1 (Helicase); ARJ70293.1 (Hypothetical protein); ARJ70294.1 (Hypothetical protein); ARJ70295.1 (Hypothetical protein); ARJ70296.1 (Hypothetical protein); ARJ70297.1 (Hypothetical protein); ARJ70916.1 (Hypothetical protein); ARJ70373.1 (Hypothetical protein); ARJ70374.1 (Hypothetical protein)
Mixed, incl. AAA domain, and AAA domain: ARJ70288.1 (Hypothetical protein); ARJ70289.1 (Hypothetical protein); ARJ70290.1 (Hypothetical protein); ARJ70291.1 (Helicase); ARJ70293.1 (Hypothetical protein); ARJ70294.1 (Hypothetical protein)
Domain of unknown function DUF6362, and Ribonuclease H superfamily: ARJ69149.1 (Hypothetical protein); ARJ69150.1 (Hypothetical protein); ARJ69151.1 (Hypothetical protein); ARJ70916.1 (Hypothetical protein); ARJ70373.1 (Hypothetical protein); ARJ70374.1 (Hypothetical protein)
Mostly uncharacterized, incl. AAA domain, and Uncharacterised domain UPF0547: ARJ70739.1 (Hypothetical protein); ARJ69152.1 (Hypothetical protein); ARJ70740.1 (Hypothetical protein); ARJ69153.1 (Helicase); ARJ69154.1 (Hypothetical protein); ARJ69155.1 (Hypothetical protein); ARJ69156.1 (Hypothetical protein); ARJ70741.1 (Hypothetical protein); ARJ69157.1 (Hypothetical protein); ARJ69158.1 (Hypothetical protein); ARJ69159.1 (Transcriptional regulator)
Mixed, incl. AAA domain, and Uncharacterised domain UPF0547: ARJ70739.1 (Hypothetical protein); ARJ69152.1 (Hypothetical protein); ARJ69153.1 (Helicase); ARJ69154.1 (Hypothetical protein); ARJ69155.1 (Hypothetical protein); ARJ69156.1 (Hypothetical protein)
Mostly uncharacterized, incl. Chromatin remodeling, and Uncharacterised domain UPF0547: ARJ70031.1 (Hypothetical protein); ARJ70032.1 (Transcriptional regulator); ARJ70033.1 (Hypothetical protein); ARJ70872.1 (Helix-turn-helix domain-containing protein); ARJ70034.1 (Hypothetical protein); ARJ70035.1 (Hypothetical protein); ARJ70036.1 (Hypothetical protein); ARJ70037.1 (Hypothetical protein); ARJ70038.1 (Helicase); ARJ70039.1 (Hypothetical protein); ARJ70040.1 (Hypothetical protein); ARJ70873.1 (Hypothetical protein)
Mixed, incl. Uncharacterised domain UPF0547, and PD-(D/E)XK nuclease superfamily: ARJ70035.1 (Hypothetical protein); ARJ70036.1 (Hypothetical protein); ARJ70037.1 (Hypothetical protein); ARJ70038.1 (Helicase); ARJ70040.1 (Hypothetical protein); ARJ70873.1 (Hypothetical protein)
Mixed, incl. Exodeoxyribonuclease V complex, and DNA strand exchange activity: ARJ70354.1 (Hypothetical protein); ARJ70355.1 (Hypothetical protein); ARJ70356.1 (Resolvase); ARJ70357.1 (Hypothetical protein); ARJ70358.1 (Hypothetical protein); recD2 (Recombinase RecD); ARJ70360.1 (Transcriptional regulator); ARJ70361.1 (Hypothetical protein); ARJ70362.1 (Hypothetical protein); ARJ70363.1 (Hypothetical protein); ARJ70364.1 (Hypothetical protein); ARJ70365.1 (AAA family ATPase); ARJ70366.1 (Hypothetical protein); ARJ70915.1 (Hypothetical protein); ARJ70367.1 (Hypothetical protein); ARJ70368.1 (Hypothetical protein); ARJ70369.1 (Hypothetical protein); ARJ70370.1 (Derived by automated computational analysis using gene prediction meth); ARJ70371.1 (P-loop ATPase)
Mostly uncharacterized, incl. Helix-turn-helix domain, and Exodeoxyribonuclease V complex: ARJ70362.1 (Hypothetical protein); ARJ70363.1 (Hypothetical protein); ARJ70364.1 (Hypothetical protein); ARJ70365.1 (AAA family ATPase); ARJ70366.1 (Hypothetical protein); ARJ70915.1 (Hypothetical protein); ARJ70367.1 (Hypothetical protein); ARJ70368.1 (Hypothetical protein); ARJ70369.1 (Hypothetical protein); ARJ70370.1 (Derived by automated computational analysis using gene prediction meth); ARJ70371.1 (P-loop ATPase)
Mixed, incl. Exodeoxyribonuclease V complex, and Protein of unknown function DUF6511: ARJ70365.1 (AAA family ATPase); ARJ70366.1 (Hypothetical protein); ARJ70367.1 (Hypothetical protein); ARJ70368.1 (Hypothetical protein); ARJ70370.1 (Derived by automated computational analysis using gene prediction meth); ARJ70371.1 (P-loop ATPase)
DNA strand exchange activity, and Ribosomal large subunit binding: ARJ70354.1 (Hypothetical protein); ARJ70355.1 (Hypothetical protein); ARJ70356.1 (Resolvase); ARJ70357.1 (Hypothetical protein); ARJ70358.1 (Hypothetical protein)
Mixed, incl. Biological process involved in interspecies interaction between organisms, and GTA TIM-barrel-like domain: ARJ70664.1 (DNA-binding protein); ARJ68709.1 (Glycoside hydrolase family 24); ARJ68710.1 (Beta tubulin); ARJ68711.1 (Peptidase); B0A89_02720 (Host specificity protein); ARJ68712.1 (Ribonuclease III); ARJ68713.1 (Hypothetical protein); ARJ70667.1 (Hypothetical protein); ARJ68714.1 (Hypothetical protein); ARJ68715.1 (Hypothetical protein); ARJ69125.1 (Hypothetical protein); ARJ69126.1 (Hypothetical protein); ARJ69127.1 (Peptidase); ARJ70737.1 (Beta tubulin); ARJ69128.1 (Hypothetical protein); ARJ69129.1 (Lysozyme); ARJ69130.1 (Hypothetical protein); ARJ69131.1 (Glycoside hydrolase family 24); ARJ70840.1 (ATP-binding protein); ARJ70842.1 (Phage portal protein); ARJ69765.1 (Hypothetical protein); ARJ69766.1 (Peptidase U35); ARJ69767.1 (Capsid protein); ARJ70843.1 (Hypothetical protein); ARJ69768.1 (Phage tail protein); ARJ69769.1 (Hypothetical protein); ARJ69770.1 (Phage major tail protein, TP901-1 family); ARJ69771.1 (Hypothetical protein); ARJ70844.1 (Hypothetical protein); ARJ69772.1 (Phage tail protein); ARJ69773.1 (Glycoside hydrolase family 24); ARJ69774.1 (Hypothetical protein); ARJ69775.1 (Peptidase); ARJ69776.1 (Host specificity protein); ARJ69777.1 (Hypothetical protein); B0A89_10880 (Phage tail tape-measure protein); ARJ70059.1 (Beta tubulin); ARJ70060.1 (Peptidase); ARJ70061.1 (Hypothetical protein); ARJ70062.1 (Hypothetical protein); ARJ70319.1 (Glycoside hydrolase family 24); ARJ70320.1 (Beta tubulin); ARJ70321.1 (Peptidase); ARJ70322.1 (Hypothetical protein); ARJ70323.1 (Hypothetical protein); ARJ70394.1 (Glycoside hydrolase family 24); ARJ70395.1 (Beta tubulin); ARJ70396.1 (Peptidase); ARJ70400.1 (Hypothetical protein); ARJ70401.1 (Hypothetical protein)
Mixed, incl. Bacteriophage phiJL001, Gp84, and Protein of unknown function DUF2460: ARJ70664.1 (DNA-binding protein); ARJ68709.1 (Glycoside hydrolase family 24); ARJ68710.1 (Beta tubulin); ARJ68711.1 (Peptidase); ARJ69125.1 (Hypothetical protein); ARJ69126.1 (Hypothetical protein); ARJ69127.1 (Peptidase); ARJ70737.1 (Beta tubulin); ARJ69128.1 (Hypothetical protein); ARJ69129.1 (Lysozyme); ARJ69130.1 (Hypothetical protein); ARJ69131.1 (Glycoside hydrolase family 24); ARJ70840.1 (ATP-binding protein); ARJ70842.1 (Phage portal protein); ARJ69765.1 (Hypothetical protein); ARJ69766.1 (Peptidase U35); ARJ69767.1 (Capsid protein); ARJ70843.1 (Hypothetical protein); ARJ69768.1 (Phage tail protein); ARJ69769.1 (Hypothetical protein); ARJ69770.1 (Phage major tail protein, TP901-1 family); ARJ69771.1 (Hypothetical protein); ARJ70844.1 (Hypothetical protein); ARJ69772.1 (Phage tail protein); ARJ69773.1 (Glycoside hydrolase family 24); ARJ69774.1 (Hypothetical protein); ARJ69775.1 (Peptidase); ARJ69776.1 (Host specificity protein); ARJ69777.1 (Hypothetical protein); B0A89_10880 (Phage tail tape-measure protein); ARJ70059.1 (Beta tubulin); ARJ70060.1 (Peptidase); ARJ70061.1 (Hypothetical protein); ARJ70062.1 (Hypothetical protein); ARJ70319.1 (Glycoside hydrolase family 24); ARJ70320.1 (Beta tubulin); ARJ70321.1 (Peptidase); ARJ70322.1 (Hypothetical protein); ARJ70323.1 (Hypothetical protein); ARJ70394.1 (Glycoside hydrolase family 24); ARJ70395.1 (Beta tubulin); ARJ70396.1 (Peptidase); ARJ70400.1 (Hypothetical protein); ARJ70401.1 (Hypothetical protein)
Mixed, incl. GTA TIM-barrel-like domain, and Bacteriophage phiJL001, Gp84: ARJ70840.1 (ATP-binding protein); ARJ70842.1 (Phage portal protein); ARJ69765.1 (Hypothetical protein); ARJ69766.1 (Peptidase U35); ARJ69767.1 (Capsid protein); ARJ70843.1 (Hypothetical protein); ARJ69768.1 (Phage tail protein); ARJ69769.1 (Hypothetical protein); ARJ69770.1 (Phage major tail protein, TP901-1 family); ARJ69771.1 (Hypothetical protein); ARJ70844.1 (Hypothetical protein); ARJ69772.1 (Phage tail protein); ARJ69773.1 (Glycoside hydrolase family 24); ARJ69774.1 (Hypothetical protein); ARJ69775.1 (Peptidase); ARJ69776.1 (Host specificity protein); ARJ69777.1 (Hypothetical protein); B0A89_10880 (Phage tail tape-measure protein); ARJ70059.1 (Beta tubulin); ARJ70060.1 (Peptidase); ARJ70061.1 (Hypothetical protein); ARJ70062.1 (Hypothetical protein); ARJ70319.1 (Glycoside hydrolase family 24); ARJ70320.1 (Beta tubulin); ARJ70321.1 (Peptidase); ARJ70322.1 (Hypothetical protein); ARJ70323.1 (Hypothetical protein); ARJ70394.1 (Glycoside hydrolase family 24); ARJ70395.1 (Beta tubulin); ARJ70396.1 (Peptidase); ARJ70400.1 (Hypothetical protein); ARJ70401.1 (Hypothetical protein)
Mixed, incl. Extracellular region, and Prohead protease: ARJ70842.1 (Phage portal protein); ARJ69766.1 (Peptidase U35); ARJ69767.1 (Capsid protein); ARJ70843.1 (Hypothetical protein); ARJ69768.1 (Phage tail protein); ARJ69769.1 (Hypothetical protein); ARJ69770.1 (Phage major tail protein, TP901-1 family); ARJ69771.1 (Hypothetical protein); ARJ70844.1 (Hypothetical protein); ARJ69772.1 (Phage tail protein); ARJ69773.1 (Glycoside hydrolase family 24); ARJ69774.1 (Hypothetical protein); ARJ69775.1 (Peptidase)
Mixed, incl. Extracellular region: ARJ70843.1 (Hypothetical protein); ARJ69768.1 (Phage tail protein); ARJ69769.1 (Hypothetical protein); ARJ69770.1 (Phage major tail protein, TP901-1 family); ARJ69771.1 (Hypothetical protein)
Mixed, incl. Amidase activity, and Bacteriophage phiJL001, Gp84: ARJ70844.1 (Hypothetical protein); ARJ69772.1 (Phage tail protein); ARJ69773.1 (Glycoside hydrolase family 24); ARJ69774.1 (Hypothetical protein); ARJ69775.1 (Peptidase)
Mixed, incl. NlpC/P60 family, and GTA TIM-barrel-like domain: B0A89_10880 (Phage tail tape-measure protein); ARJ70059.1 (Beta tubulin); ARJ70060.1 (Peptidase); ARJ70061.1 (Hypothetical protein); ARJ70062.1 (Hypothetical protein); ARJ70319.1 (Glycoside hydrolase family 24); ARJ70320.1 (Beta tubulin); ARJ70321.1 (Peptidase); ARJ70322.1 (Hypothetical protein); ARJ70323.1 (Hypothetical protein); ARJ70394.1 (Glycoside hydrolase family 24); ARJ70395.1 (Beta tubulin); ARJ70396.1 (Peptidase); ARJ70400.1 (Hypothetical protein); ARJ70401.1 (Hypothetical protein)
Mixed, incl. Tumour necrosis factor-like domain superfamily, and NlpC/P60 family: B0A89_10880 (Phage tail tape-measure protein); ARJ70059.1 (Beta tubulin); ARJ70060.1 (Peptidase); ARJ70061.1 (Hypothetical protein); ARJ70062.1 (Hypothetical protein); ARJ70319.1 (Glycoside hydrolase family 24); ARJ70320.1 (Beta tubulin); ARJ70321.1 (Peptidase); ARJ70322.1 (Hypothetical protein); ARJ70323.1 (Hypothetical protein)
Mixed, incl. Tumour necrosis factor-like domain superfamily, and Glycoside hydrolase superfamily: ARJ70319.1 (Glycoside hydrolase family 24); ARJ70320.1 (Beta tubulin); ARJ70321.1 (Peptidase); ARJ70322.1 (Hypothetical protein); ARJ70323.1 (Hypothetical protein)
Mixed, incl. Tumour necrosis factor-like domain superfamily, and NlpC/P60 family: B0A89_10880 (Phage tail tape-measure protein); ARJ70059.1 (Beta tubulin); ARJ70060.1 (Peptidase); ARJ70061.1 (Hypothetical protein); ARJ70062.1 (Hypothetical protein)
Mixed, incl. NlpC/P60 family, and GTA TIM-barrel-like domain: ARJ70394.1 (Glycoside hydrolase family 24); ARJ70395.1 (Beta tubulin); ARJ70396.1 (Peptidase); ARJ70400.1 (Hypothetical protein); ARJ70401.1 (Hypothetical protein)
Mixed, incl. Antimicrobial, and NlpC/P60 family: ARJ69125.1 (Hypothetical protein); ARJ69126.1 (Hypothetical protein); ARJ69127.1 (Peptidase); ARJ70737.1 (Beta tubulin); ARJ69129.1 (Lysozyme); ARJ69131.1 (Glycoside hydrolase family 24)
Mixed, incl. Antimicrobial, and GTA TIM-barrel-like domain: B0A89_02720 (Host specificity protein); ARJ68712.1 (Ribonuclease III); ARJ68713.1 (Hypothetical protein); ARJ70667.1 (Hypothetical protein); ARJ68714.1 (Hypothetical protein); ARJ68715.1 (Hypothetical protein)
Mixed, incl. Peptidase M15A, C-terminal, and Protein of unknown function DUF6127: ARJ70063.1 (Hypothetical protein); ARJ70064.1 (Peptidase M15); ARJ70065.1 (Hypothetical protein); ARJ70066.1 (Hypothetical protein); ARJ70324.1 (Hypothetical protein); ARJ70325.1 (Peptidase M15); ARJ70326.1 (Hypothetical protein); ARJ70327.1 (Hypothetical protein); ARJ70402.1 (NAD(P)-dependent alcohol dehydrogenase); ARJ70403.1 (Hypothetical protein); ARJ70404.1 (Peptidase M15); ARJ70405.1 (Hypothetical protein); ARJ70406.1 (Hypothetical protein)
Mixed, incl. Peptidase M15A, C-terminal, and Protein of unknown function DUF6127: ARJ70063.1 (Hypothetical protein); ARJ70064.1 (Peptidase M15); ARJ70065.1 (Hypothetical protein); ARJ70066.1 (Hypothetical protein); ARJ70324.1 (Hypothetical protein); ARJ70325.1 (Peptidase M15); ARJ70326.1 (Hypothetical protein); ARJ70327.1 (Hypothetical protein)
